Organism: Iocasia frigidifontis. Proteins placed by automatic annotation (unreviewed entries).

Sub-pathway: N(2)-acetyl-L-ornithine from L-glutamate
Step 2 of 4: acetylglutamate kinase (EC 2.7.2.8). Genes: argB (GM661_10650, A0A8A7KE62)
  N-acetyl-L-glutamate + ATP = N-acetyl-L-glutamyl 5-phosphate + ADP [RHEA:14629]
Step 3 of 4: N-acetyl-gamma-glutamyl-phosphate reductase (EC 1.2.1.38). Genes: argC (GM661_10655, A0A8A7K9G3)
  N-acetyl-L-glutamate 5-semialdehyde + phosphate + NADP(+) = N-acetyl-L-glutamyl 5-phosphate + NADPH + H(+) [RHEA:21588]
Step 4 of 4: acetylornithine transaminase (EC 2.6.1.11). Genes: argD (GM661_10645, A0A8A7KK39)
  N(2)-acetyl-L-ornithine + 2-oxoglutarate = N-acetyl-L-glutamate 5-semialdehyde + L-glutamate [RHEA:18049]

Sub-pathway: carbamoyl phosphate from bicarbonate
Step 1 of 1: carbamoyl-phosphate synthase (glutamine-hydrolyzing) (EC 6.3.5.5). Genes: carA (GM661_12025, A0A8A7KA44), carA (GM661_08030, A0A8A7KQ73)
  hydrogencarbonate + L-glutamine + 2 ATP + H2O = carbamoyl phosphate + L-glutamate + 2 ADP + phosphate + 2 H(+) [RHEA:18633]
  L-glutamine + H2O = L-glutamate + NH4(+) [RHEA:15889]
Step 1 of 1: carbamoyl-phosphate synthase (glutamine-hydrolyzing) (EC 6.3.5.5); carbamoyl-phosphate synthase (ammonia) (EC 6.3.4.16). Genes: carB (GM661_08035, A0A8A7K8Z1), carB (GM661_12030, A0A8A7KIG2)
  hydrogencarbonate + L-glutamine + 2 ATP + H2O = carbamoyl phosphate + L-glutamate + 2 ADP + phosphate + 2 H(+) [RHEA:18633]
  hydrogencarbonate + NH4(+) + 2 ATP = carbamoyl phosphate + 2 ADP + phosphate + 2 H(+) [RHEA:18029]

Sub-pathway: L-arginine from L-ornithine and carbamoyl phosphate
Step 2 of 3: argininosuccinate synthase (EC 6.3.4.5). Genes: argG (GM661_10640, A0A8A7KJV2)
  L-citrulline + L-aspartate + ATP = 2-(N(omega)-L-arginino)succinate + AMP + diphosphate + H(+) [RHEA:10932]
Step 3 of 3: argininosuccinate lyase (EC 4.3.2.1). Genes: argH (GM661_10630, A0A8A7KKL1)
  2-(N(omega)-L-arginino)succinate = fumarate + L-arginine [RHEA:24020]

Not placed at a step:
Other members. Genes: argR (GM661_11270, A0A8A7KFM7)

Pathway: L-arginine biosynthesis (amino-acid biosynthesis) in Iocasia frigidifontis.
